(R)-pantothenate biosynthesis in Marilutibacter alkalisoli

Class: Cofactor biosynthesis. Proteins placed by automatic annotation (unreviewed entries).

Sub-pathway: (R)-pantoate from 3-methyl-2-oxobutanoate
Step 1 of 2: 3-methyl-2-oxobutanoate hydroxymethyltransferase (EC 2.1.2.11). Genes: panB (FKV23_06450, A0A514BR23)
  (6R)-5,10-methylene-5,6,7,8-tetrahydrofolate + 3-methyl-2-oxobutanoate + H2O = 2-dehydropantoate + (6S)-5,6,7,8-tetrahydrofolate [RHEA:11824]

Sub-pathway: beta-alanine from L-aspartate
Step 1 of 1: aspartate 1-decarboxylase (EC 4.1.1.11). Genes: panD (FKV23_06460, A0A514BQX1)
  L-aspartate + H(+) = beta-alanine + CO2 [RHEA:19497]

Sub-pathway: (R)-pantothenate from (R)-pantoate and beta-alanine
Step 1 of 1: pantoate--beta-alanine ligase (AMP-forming) (EC 6.3.2.1). Genes: panC (FKV23_06455, A0A514BQY8)
  (R)-pantoate + beta-alanine + ATP = (R)-pantothenate + AMP + diphosphate + H(+) [RHEA:10912]
